# RNA biosynthesis > DNA-dependent RNA polymerase (Pol) complexes > Pol IV catalytic components

Organism: Calamus simplicifolius
Source: MapMan bin assignment (PLAZA 5.0)

RNA biosynthesis > DNA-dependent RNA polymerase (Pol) complexes > Pol IV catalytic components > subunit 2 (2):
CALSI_Maker00006460, CALSI_Maker00006598

Identifier: 15.1.4
Parent bin: RNA biosynthesis > DNA-dependent RNA polymerase (Pol) complexes
Child terms with annotated genes: RNA biosynthesis > DNA-dependent RNA polymerase (Pol) complexes > Pol IV catalytic components > subunit 2 (2)
